A KEGG organism pathway
Organism: Chlamydia muridarum Nigg (Prokaryotes > Bacteria > Chlamydiota > Chlamydia)
Derived from the reference map by orthology, which does not show that the pathway is active here.

[Reactions]
3-Methyl-2-oxobutanoic acid => L-Valine. L-Valine + H2O + NAD+ <=> 3-Methyl-2-oxobutanoic acid + Ammonia + NADH + H+ (R01434, EC 1.4.1.9). Catalysed by leucine dehydrogenase: TC_0154.
(S)-3-Methyl-2-oxopentanoic acid => L-Isoleucine. L-Isoleucine + NAD+ + H2O <=> (S)-3-Methyl-2-oxopentanoic acid + Ammonia + NADH + H+ (R02196, EC 1.4.1.9). Catalysed by leucine dehydrogenase: TC_0154.
L-Leucine <=> 4-Methyl-2-oxopentanoate. L-Leucine + H2O + NAD+ <=> 4-Methyl-2-oxopentanoate + Ammonia + NADH + H+ (R01088, EC 1.4.1.9). Catalysed by leucine dehydrogenase: TC_0154.

The pathway described above: Valine, leucine and isoleucine biosynthesis - Chlamydia muridarum Nigg
KEGG pathway cmu00290
Class: Metabolism > Amino acid metabolism
